Nitrogen metabolism in Arenibacter latericius DSM 15913
Subsystem of EMBL GEMs Arenibacter latericius DSM 15913, a genome-scale metabolic model of Arenibacter latericius DSM 15913. It holds 5 reactions and 3 genes.
The model file names no subsystems; reactions are grouped by the subsystem or pathway that their identifiers have in BiGG, VMH, KEGG or MetaCyc, so a group may be only a fragment of its pathway.

1. Allantoinase, EC 3.5.2.5
   Allantoin + H2O → Allantoate + H+  (cytosol)
   Genes: WP_026809034.1 or WP_026809128.1

2. GLYCL 2, EC 2.1.2.10
   CO2 + 5,10-Methylenetetrahydrofolate + NADH + Ammonium → Glycine + NAD+ + 5,6,7,8-Tetrahydrofolate  (cytosol)
   Genes: WP_026810840.1

3. Nitrite Reductase (Ubiquinole-8, periplasm)
   3 Ubiquinol-8 [cytosol] + 2 H+ [periplasm] + Nitrite [periplasm] → 3 Ubiquinone-8 [cytosol] + 2 H2O [periplasm] + Ammonium [periplasm]

4. Nitrite Reductase (Menaquinole-8, periplasm)
   3 Menaquinol 8 [cytosol] + 2 H+ [periplasm] + Nitrite [periplasm] → 3 Menaquinone 8 [cytosol] + 2 H2O [periplasm] + Ammonium [periplasm]

5. Ureidoglycolate hydrolase, EC 3.5.3.19
   2 H+ + H2O + (-)-Ureidoglycolate → CO2 + Glyoxylate + 2 Ammonium  (cytosol)

Genes: WP_026809034.1, WP_026809128.1, WP_026810840.1